Coenzyme A biosynthesis in Macrococcus hajekii

Class: Cofactor biosynthesis. Proteins placed by automatic annotation (unreviewed entries).

Sub-pathway: CoA from (R)-pantothenate
Step 3 of 5: phosphopantothenoylcysteine decarboxylase (EC 4.1.1.36); phosphopantothenate--cysteine ligase (CTP) (EC 6.3.2.5). Genes: coaBC (ERX37_03950, A0A4R6BN34)
  N-[(R)-4-phosphopantothenoyl]-L-cysteine + H(+) = (R)-4'-phosphopantetheine + CO2 [RHEA:16793]
  (R)-4'-phosphopantothenate + L-cysteine + CTP = N-[(R)-4-phosphopantothenoyl]-L-cysteine + CMP + diphosphate + H(+) [RHEA:19397]
Step 4 of 5: pantetheine-phosphate adenylyltransferase (EC 2.7.7.3). Genes: coaD (ERX37_04170, A0A4R6BN61)
  (R)-4'-phosphopantetheine + ATP + H(+) = 3'-dephospho-CoA + diphosphate [RHEA:19801]
Step 5 of 5: dephospho-CoA kinase (EC 2.7.1.24). Genes: coaE (ERX37_01095, A0A4V3BEA3)
  3'-dephospho-CoA + ATP = ADP + CoA + H(+) [RHEA:18245]
